Organism: Microbulbifer yueqingensis. Proteins placed by automatic annotation (unreviewed entries).

Sub-pathway: N(2)-acetyl-L-ornithine from L-glutamate
Step 1 of 4: amino-acid N-acetyltransferase (EC 2.3.1.1). Genes: argA (SAMN05216212_1443, A0A1G8YCD3)
  L-glutamate + acetyl-CoA = N-acetyl-L-glutamate + CoA + H(+) [RHEA:24292]
Step 1 of 4: amino-acid N-acetyltransferase (EC 2.3.1.1); glutamate N-acetyltransferase (EC 2.3.1.35). Genes: argJ (SAMN05216212_0525, A0A1G8VGC9)
  L-glutamate + acetyl-CoA = N-acetyl-L-glutamate + CoA + H(+) [RHEA:24292]
  N(2)-acetyl-L-ornithine + L-glutamate = N-acetyl-L-glutamate + L-ornithine [RHEA:15349]
Step 2 of 4: acetylglutamate kinase (EC 2.7.2.8). Genes: argB (SAMN05216212_2269, A0A1G9BJU3)
  N-acetyl-L-glutamate + ATP = N-acetyl-L-glutamyl 5-phosphate + ADP [RHEA:14629]
Step 3 of 4: N-acetyl-gamma-glutamyl-phosphate reductase (EC 1.2.1.38). Genes: argC (SAMN05216212_2461, A0A1G9CCC6)
  N-acetyl-L-glutamate 5-semialdehyde + phosphate + NADP(+) = N-acetyl-L-glutamyl 5-phosphate + NADPH + H(+) [RHEA:21588]
Step 4 of 4: acetylornithine transaminase (EC 2.6.1.11). Genes: argD (SAMN05216212_0430, A0A1G8V992)
  N(2)-acetyl-L-ornithine + 2-oxoglutarate = N-acetyl-L-glutamate 5-semialdehyde + L-glutamate [RHEA:18049]

Sub-pathway: carbamoyl phosphate from bicarbonate
Step 1 of 1: carbamoyl-phosphate synthase (glutamine-hydrolyzing) (EC 6.3.5.5). Genes: carA (SAMN05216212_1181, A0A1G8XNU8)
  hydrogencarbonate + L-glutamine + 2 ATP + H2O = carbamoyl phosphate + L-glutamate + 2 ADP + phosphate + 2 H(+) [RHEA:18633]
  L-glutamine + H2O = L-glutamate + NH4(+) [RHEA:15889]
Step 1 of 1: carbamoyl-phosphate synthase (glutamine-hydrolyzing) (EC 6.3.5.5); carbamoyl-phosphate synthase (ammonia) (EC 6.3.4.16). Genes: carB (SAMN05216212_1180, A0A1G8XQS1)
  hydrogencarbonate + L-glutamine + 2 ATP + H2O = carbamoyl phosphate + L-glutamate + 2 ADP + phosphate + 2 H(+) [RHEA:18633]
  hydrogencarbonate + NH4(+) + 2 ATP = carbamoyl phosphate + 2 ADP + phosphate + 2 H(+) [RHEA:18029]

Sub-pathway: L-arginine from L-ornithine and carbamoyl phosphate
Step 2 of 3: argininosuccinate synthase (EC 6.3.4.5). Genes: argG (SAMN05216212_0855, A0A1G8WVZ7)
  L-citrulline + L-aspartate + ATP = 2-(N(omega)-L-arginino)succinate + AMP + diphosphate + H(+) [RHEA:10932]
Step 3 of 3: argininosuccinate lyase (EC 4.3.2.1). Genes: argH (SAMN05216212_3090, A0A1G9EEQ1)
  2-(N(omega)-L-arginino)succinate = fumarate + L-arginine [RHEA:24020]

Pathway: L-arginine biosynthesis (amino-acid biosynthesis) in Microbulbifer yueqingensis.
